XMP biosynthesis via de novo pathway in Sulfurospirillum deleyianum DSM 6946

Class: Purine metabolism. Proteins placed by automatic annotation (unreviewed entries).

Sub-pathway: XMP from IMP
Step 1 of 1: IMP dehydrogenase (EC 1.1.1.205). Genes: guaB (Sdel_0486, D1AZQ6)
  IMP + NAD(+) + H2O = XMP + NADH + H(+) [RHEA:11708]
